KBase model GCF_000015825.1: Lysine degradation
Organism: Methanoculleus marisnigri JR1
4 reactions and 3 genes.
The model file names no subsystems; reactions are grouped by the subsystem or pathway that their identifiers have in BiGG, VMH, KEGG or MetaCyc, so a group may be only a fragment of its pathway.

- L-Lysine + H+ → CO2 + Cadaverine in the cytosol. L-lysine carboxy-lyase (cadaverine-forming) (EC 4.1.1.18), encoded by MEMAR_RS06240. KEGG R00462.
- 2-Oxo-6-aminocaproate → H2O + H+ + delta1-Piperideine-2-carboxylate in the cytosol. 6-Amino-2-oxohexanoate cyclation, no gene assigned. KEGG R04175.
- L-Lysine ⇌ L-beta-Lysine in the cytosol. L-Lysine 2,3-aminomutase (EC 5.4.3.2), encoded by kamA [MEMAR_RS01000]. KEGG R00461.
- H2O + 5-Aminopentanamide → NH3 + 5-Aminopentanoate in the cytosol. 5-Aminopentanamide amidohydrolase (EC 3.5.1.30), encoded by MEMAR_RS03490. KEGG R02273.